Agmatine biosynthesis in Billgrantia gudaonensis

Class: Amine and polyamine biosynthesis. Proteins placed by automatic annotation (unreviewed entries).

Sub-pathway: agmatine from L-arginine
Step 1 of 1: arginine decarboxylase (EC 4.1.1.19). Genes: speA (SAMN04487954_11166, A0A1G8Z1W0)
  L-arginine + H(+) = agmatine + CO2 [RHEA:17641]
